Purine nucleoside salvage in Knoellia koreensis

Class: Purine metabolism. Proteins placed by automatic annotation (unreviewed entries).

Member: purine-nucleoside phosphorylase (EC 2.4.2.1). Genes: HJG52_12095 (A0A849HFM8)
  a purine D-ribonucleoside + phosphate = a purine nucleobase + alpha-D-ribose 1-phosphate [RHEA:19805]
Member: purine-nucleoside phosphorylase (EC 2.4.2.1). Genes: HJG52_10620 (A0A849HPC1)
  a purine 2'-deoxy-D-ribonucleoside + phosphate = a purine nucleobase + 2-deoxy-alpha-D-ribose 1-phosphate [RHEA:36431]
